Protein translocation > mitochondrion > outer mitochondrion membrane TOM translocation system
Triticum dicoccoides, MapMan bin assignment (PLAZA 5.0)

Identifier: 23.2.1
Parent bin: Protein translocation > mitochondrion
Child terms with annotated genes: Protein translocation > mitochondrion > outer mitochondrion membrane TOM translocation system > component Tom5 (4); Protein translocation > mitochondrion > outer mitochondrion membrane TOM translocation system > component Tom6 (2); Protein translocation > mitochondrion > outer mitochondrion membrane TOM translocation system > component Tom7 (5); Protein translocation > mitochondrion > outer mitochondrion membrane TOM translocation system > component Tom22 (7); Protein translocation > mitochondrion > outer mitochondrion membrane TOM translocation system > component Tom20 (2); Protein translocation > mitochondrion > outer mitochondrion membrane TOM translocation system > component Tom40 (4); Protein translocation > mitochondrion > outer mitochondrion membrane TOM translocation system > component OM64 (1)

Protein translocation > mitochondrion > outer mitochondrion membrane TOM translocation system > component Tom5 (4):
TRIDC5AG011800, TRIDC4BG011850, LOC119286663, TRIDC5BG013900

Protein translocation > mitochondrion > outer mitochondrion membrane TOM translocation system > component Tom6 (2):
TRIDC4AG038500, TRIDC4BG010870

Protein translocation > mitochondrion > outer mitochondrion membrane TOM translocation system > component Tom7 (5):
- TRIDC1AG062080
- TRIDC1BG071200
- TRIDC3AG041660
- TRIDC3BG038410
- TRIDC3BG047020

Protein translocation > mitochondrion > outer mitochondrion membrane TOM translocation system > component Tom22 (7):
- LOC119365001 (mitochondrial import receptor subunit TOM9-2-like)
- TRIDC2AG055170
- TRIDC2BG057930
- TRIDC4AG049880
- TRIDC5BG080890
- TRIDC7AG037520
- TRIDC7BG028500

Protein translocation > mitochondrion > outer mitochondrion membrane TOM translocation system > component Tom20 (2):
TRIDC3AG060870, TRIDC3BG068770

Protein translocation > mitochondrion > outer mitochondrion membrane TOM translocation system > component Tom40 (4):
LOC119271513 LOC119281231 LOC119285565 TRIDC4BG035000

Protein translocation > mitochondrion > outer mitochondrion membrane TOM translocation system > component OM64 (1):
- TRIDC6AG047950
